Porphyrin metabolism - Maioricimonas rarisocia
KEGG pathway mri00860
Organism: Maioricimonas rarisocia (Prokaryotes > Bacteria > Planctomycetota > Maioricimonas)
Derived from the reference map by orthology, which does not show that the pathway is active here.
Class: Metabolism > Metabolism of cofactors and vitamins

## Heme biosynthesis, bacteria, glutamyl-tRNA => coproporphyrin III => heme (module M00926, complete in this genome)
(1) L-Glutamyl-tRNA(Glu) => (S)-4-Amino-5-oxopentanoate. L-Glutamyl-tRNA(Glu) + NADPH + H+ <=> (S)-4-Amino-5-oxopentanoate + tRNA(Glu) + NADP+ (R04109, EC 1.2.1.70). Catalysed by glutamyl-tRNA reductase: hemA (Mal4_26880).
(2) (S)-4-Amino-5-oxopentanoate => 5-Aminolevulinate. 5-Aminolevulinate <=> (S)-4-Amino-5-oxopentanoate (R02272, EC 5.4.3.8). Catalysed by glutamate-1-semialdehyde 2,1-aminomutase: hemL2 (Mal4_29020), kat (Mal4_44660).
(3) 5-Aminolevulinate => Porphobilinogen. 2 5-Aminolevulinate <=> Porphobilinogen + 2 H2O (R00036, EC 4.2.1.24). Catalysed by porphobilinogen synthase: hemB (Mal4_34410).
(4) Porphobilinogen => Hydroxymethylbilane. 4 Porphobilinogen + H2O <=> Hydroxymethylbilane + 4 Ammonia (R00084, EC 2.5.1.61). Catalysed by hydroxymethylbilane synthase: hemC (Mal4_01890).
(5) Hydroxymethylbilane => Uroporphyrinogen III. Hydroxymethylbilane <=> Uroporphyrinogen III + H2O (R03165, EC 4.2.1.75). Catalysed by uroporphyrinogen-III synthase: Mal4_23110; uroporphyrinogen III methyltransferase / synthase: nasF (Mal4_31390).
(6) Uroporphyrinogen III => Coproporphyrinogen III. Uroporphyrinogen III <=> Coproporphyrinogen III + 4 CO2 (R03197, EC 4.1.1.37). Catalysed by uroporphyrinogen decarboxylase: hemE (Mal4_43690).
(7) Coproporphyrinogen III => Coproporphyrin III. Coproporphyrinogen III + 3 Oxygen <=> Coproporphyrin III + 3 Hydrogen peroxide (R04178, EC 1.3.3.15). Catalysed by protoporphyrinogen/coproporphyrinogen III oxidase: hemY (Mal4_37140).
(8) Coproporphyrin III => Fe-coproporphyrin III. Fe-coproporphyrin III + 2 H+ <=> Coproporphyrin III + Fe2+ (R11329, EC 4.99.1.9). Catalysed by protoporphyrin/coproporphyrin ferrochelatase: hemH (Mal4_19310).
(9) Fe-coproporphyrin III => Heme. Fe-coproporphyrin III + 2 Hydrogen peroxide <=> Heme + 2 CO2 + 4 H2O (R11522, EC 1.3.98.5). Catalysed by hydrogen peroxide-dependent heme synthase: Mal4_10210.

## Heme biosynthesis, plants and bacteria, glutamate => heme (module M00121, partly present)
(1) L-Glutamate => L-Glutamyl-tRNA(Glu). tRNA(Glu) + L-Glutamate + ATP <=> L-Glutamyl-tRNA(Glu) + Diphosphate + AMP (R05578, EC 6.1.1.17). Catalysed by glutamyl-tRNA synthetase: gltX (Mal4_54580).
(2) L-Glutamyl-tRNA(Glu) => (S)-4-Amino-5-oxopentanoate. Reaction R04109 (hemA), as in step 1 of module M00926.
(3) (S)-4-Amino-5-oxopentanoate => 5-Aminolevulinate. Reaction R02272 (hemL2, kat), as in step 2 of module M00926.
(4) 5-Aminolevulinate => Porphobilinogen. Reaction R00036 (hemB), as in step 3 of module M00926.
(5) Porphobilinogen => Hydroxymethylbilane. Reaction R00084 (hemC), as in step 4 of module M00926.
(6) Hydroxymethylbilane => Uroporphyrinogen III. Reaction R03165 (Mal4_23110, nasF), as in step 5 of module M00926.
(7) Uroporphyrinogen III => Coproporphyrinogen III. Reaction R03197 (hemE), as in step 6 of module M00926.
(8) Coproporphyrinogen III => Protoporphyrinogen IX. Reaction R03220 or R06895. No gene is listed for this step.
(9) Protoporphyrinogen IX => Protoporphyrin. Protoporphyrinogen IX + 3 Oxygen <=> Protoporphyrin + 3 Hydrogen peroxide (R03222, EC 1.3.3.4). Catalysed by protoporphyrinogen/coproporphyrinogen III oxidase: hemY.
(10) Protoporphyrin => Heme. Protoporphyrin + Fe2+ <=> Heme + 2 H+ (R00310, EC 4.98.1.1). Catalysed by protoporphyrin/coproporphyrin ferrochelatase: hemH.

## Siroheme biosynthesis, glutamyl-tRNA => siroheme (module M00846, partly present)
(1) L-Glutamyl-tRNA(Glu) => (S)-4-Amino-5-oxopentanoate. Reaction R04109 (hemA), as in step 1 of module M00926.
(2) (S)-4-Amino-5-oxopentanoate => 5-Aminolevulinate. Reaction R02272 (hemL2, kat), as in step 2 of module M00926.
(3) 5-Aminolevulinate => Porphobilinogen. Reaction R00036 (hemB), as in step 3 of module M00926.
(4) Porphobilinogen => Hydroxymethylbilane. Reaction R00084 (hemC), as in step 4 of module M00926.
(5) Hydroxymethylbilane => Uroporphyrinogen III. Reaction R03165 (Mal4_23110, nasF), as in step 5 of module M00926.
(6) Uroporphyrinogen III => Precorrin 2. 2 S-Adenosyl-L-methionine + Uroporphyrinogen III <=> 2 S-Adenosyl-L-homocysteine + Precorrin 2 (R03194, EC 2.1.1.107). Catalysed by uroporphyrinogen III methyltransferase / synthase: nasF.
(7) Precorrin 2 => Sirohydrochlorin. Reaction R03947. No gene is listed for this step.
(8) Sirohydrochlorin => Siroheme. Siroheme + 2 H+ <=> Fe2+ + Sirohydrochlorin (R02864, EC 4.99.1.4). Catalysed by sirohydrochlorin ferrochelatase: cbiX (Mal4_32890).

## Further reactions
- Cob(II)yrinate a,c diamide => Adenosyl cobyrinate a,c diamide. 2 ATP + 2 Cob(II)yrinate a,c diamide + [Reduced NADPH---hemoprotein reductase] <=> 2 Triphosphate + 2 Adenosyl cobyrinate a,c diamide + [Oxidized NADPH---hemoprotein reductase] (R12184, EC 2.5.1.17). Catalysed by cob(I)alamin adenosyltransferase: Mal4_50760.
- Fe-coproporphyrin III => Heme. Fe-coproporphyrin III + 2 S-Adenosyl-L-methionine <=> Heme + 2 CO2 + 2 5'-Deoxyadenosine + 2 L-Methionine (R12002, EC 1.3.98.6). Catalysed by AdoMet-dependent heme synthase: albA_1 (Mal4_15060).
- Cob(I)yrinate a,c diamide => Adenosyl cobyrinate a,c diamide. Cob(I)yrinate a,c diamide + ATP <=> Adenosyl cobyrinate a,c diamide + Triphosphate (R05220, EC 2.5.1.17). Catalysed by cob(I)alamin adenosyltransferase: Mal4_50760.
- Uroporphyrinogen I => Coproporphyrinogen I. Uroporphyrinogen I <=> Coproporphyrinogen I + 4 CO2 (R04972, EC 4.1.1.37). Catalysed by uroporphyrinogen decarboxylase: hemE.
- Protoporphyrin => Magnesium protoporphyrin. ATP + Protoporphyrin + Magnesium cation + H2O <=> ADP + Orthophosphate + Magnesium protoporphyrin + 2 H+ (R03877, EC 6.6.1.1). Catalysed by magnesium chelatase subunit I: Mal4_06060.
- Fe2+ => Fe3+. Oxygen + 4 Fe2+ + 4 H+ <=> 4 Fe3+ + 2 H2O (R00078, EC 1.16.3.1). Catalysed by bacterioferritin: bfr (Mal4_28210), Mal4_49800.
- Heme => Heme O. Heme + H2O + trans,trans-Farnesyl diphosphate <=> Heme O + Diphosphate (R07411, EC 2.5.1.141). Catalysed by heme o synthase: ctaB1 (Mal4_07300).
- Heme O => Heme A. Heme O + H2O + 2 Acceptor <=> Heme A + 2 Reduced acceptor (R07412, EC 1.17.99.9). Catalysed by heme a synthase: ctaA (Mal4_07310).
- Cob(I)alamin => Cobamide coenzyme. ATP + Cob(I)alamin <=> Triphosphate + Cobamide coenzyme (R01492, EC 2.5.1.17). Catalysed by cob(I)alamin adenosyltransferase: Mal4_50760.
- Cobinamide => Adenosyl cobinamide. ATP + Cobinamide <=> Triphosphate + Adenosyl cobinamide (R07268, EC 2.5.1.17). Catalysed by cob(I)alamin adenosyltransferase: Mal4_50760.

## Modules complete in this genome
- Heme biosynthesis, bacteria, glutamyl-tRNA => coproporphyrin III => heme (M00926)
